A KEGG organism pathway
Organism: Iodobacter fluviatilis (Prokaryotes > Bacteria > Betaproteobacteria > Iodobacter)
Genes are placed on KEGG's reference pathway by orthology. The organism may not use every step.
Only part of this genome's gene assignments is listed here.

## Interactions and regulation (reference wiring, genes placed by orthology)
* ptsP activates ptsP by phosphorylation.
* D-Glucose is linked to C1H71_08825 [ptsG] (relation type not given).
* C1H71_08825 [ptsG] is linked to D-Glucose 6-phosphate (relation type not given).
* N-Acetyl-D-galactosamine is linked to the complex of C1H71_00830 [agaV] + C1H71_00815 [agaF] (relation type not given).
* The complex of C1H71_00830 [agaV] + C1H71_00815 [agaF] is linked to N-Acetyl-D-galactosamine 6-phosphate (relation type not given).
* D-Galactosamine is linked to C1H71_00815 [agaF] (relation type not given).
* C1H71_00815 [agaF] is linked to D-Galactosamine 6-phosphate (relation type not given).
* Nitrogen is linked to C1H71_09685 [ptsN] (relation type not given).

## Genes
* C1H71_00815: PTS N-acetylgalactosamine transporter subunit IIA [K02744; EC 2.7.1.-]
* C1H71_00830: PTS N-acetylgalactosamine transporter subunit IIB [K02745; EC 2.7.1.-]
* C1H71_08825: PTS glucose transporter subunit IIBC [K02779; EC 2.7.1.199]
* C1H71_09685: PTS sugar transporter subunit IIA [K02806; EC 2.7.1.-]
* ptsP (C1H71_10870): phosphoenolpyruvate-protein phosphotransferase (PTS system enzyme I) [K08483; EC 2.7.3.9]
* ptsP (C1H71_08815): multiphosphoryl transfer protein [K23993; EC 2.7.3.9, 2.7.1.202]

This pathway is Phosphotransferase system (PTS) - Iodobacter fluviatilis.
KEGG pathway ifl02060
Class: Environmental Information Processing > Membrane transport
